Organism: Prunus yedoensis var. nudiflora. Proteins placed by automatic annotation (unreviewed entries).

Sub-pathway: N-acetyl-alpha-D-glucosamine 1-phosphate from alpha-D-glucosamine 6-phosphate (route I)
Step 1 of 2: glucosamine-phosphate N-acetyltransferase (EC 2.3.1.4). Genes: Pyn_40586 (A0A314YL83)
  D-glucosamine 6-phosphate + acetyl-CoA = N-acetyl-D-glucosamine 6-phosphate + CoA + H(+) [RHEA:10292]
Step 2 of 2: phosphoacetylglucosamine mutase (EC 5.4.2.3). Genes: Pyn_01974 (A0A314Y397), Pyn_14643 (A0A314Z8F4)
  N-acetyl-alpha-D-glucosamine 1-phosphate = N-acetyl-D-glucosamine 6-phosphate [RHEA:23804]

Not placed at a step:
Other members. Genes: Pyn_34368 (A0A314YQW9), Pyn_34367 (A0A314YZS5)

Pathway: UDP-N-acetyl-alpha-D-glucosamine biosynthesis (nucleotide-sugar biosynthesis) in Prunus yedoensis var. nudiflora.
